Organism: Acer truncatum
Source: MapMan bin assignment (PLAZA 5.0)

Genes assigned to this bin (1):
- Atru.chr7.1747

MapMan bin: Protein homeostasis > protein quality control > Hsp60 chaperone system > Hsp60-co-chaperone (Hsp20)
Identifier: 19.1.7.2
Parent bin: Protein homeostasis > protein quality control > Hsp60 chaperone system
